Phospholipid metabolism in Roseospira goensis

Class: Lipid metabolism. Proteins placed by automatic annotation (unreviewed entries).

Member: acyl phosphate:glycerol-3-phosphate acyltransferase (EC 2.3.1.275). Genes: plsY (GGD88_001845, A0A7W6S0H3)
  an acyl phosphate + sn-glycerol 3-phosphate = a 1-acyl-sn-glycero-3-phosphate + phosphate [RHEA:34075]
Member: phosphate acyltransferase (EC 2.3.1.274). Genes: plsX (GGD88_002590, A0A7W6S0Y8)
  a fatty acyl-[ACP] + phosphate = an acyl phosphate + holo-[ACP] [RHEA:42292]
